A KEGG organism pathway
Organism: Monomorium pharaonis (pharaoh ant) (Eukaryotes > Animals > Insects > Hymenoptera)
Genes are placed on KEGG's reference pathway by orthology. The organism may not use every step.

[Reaction sequence 1]
(1) GDP-mannose => GDP-4-dehydro-6-deoxy-D-mannose. GDP-mannose <=> GDP-4-dehydro-6-deoxy-D-mannose + H2O (R00888, EC 4.2.1.47). Catalysed by GDPmannose 4,6-dehydratase: Gmd (105828530).
(2) GDP-4-dehydro-6-deoxy-D-mannose => GDP-L-fucose. GDP-L-fucose + NADP+ <=> GDP-4-dehydro-6-deoxy-D-mannose + NADPH + H+ (R05692, EC 1.1.1.271). Catalysed by GDP-L-fucose synthase: Gmer (105838327).

[Further reactions]
UDP-glucose => UDP-glucuronate. UDP-glucose + H2O + 2 NAD+ <=> UDP-glucuronate + 2 NADH + 2 H+ (R00286, EC 1.1.1.22). Catalysed by UDPglucose 6-dehydrogenase: sgl (105834744).
N-Acetylneuraminate 9-phosphate => N-Acetylneuraminate. N-Acetylneuraminate 9-phosphate + H2O <=> N-Acetylneuraminate + Orthophosphate (R01805, EC 3.1.3.29). Catalysed by N-acylneuraminate-9-phosphatase: 105827793.
D-Mannose 1-phosphate <=> GDP-mannose. GTP + D-Mannose 1-phosphate <=> Diphosphate + GDP-mannose (R00885, EC 2.7.7.13). Catalysed by mannose-1-phosphate guanylyltransferase: Gmppb (105828447), Gmppa (105829374).
Ferricytochrome b5 => Ferrocytochrome b5. NADH + 2 Ferricytochrome b5 <=> NAD+ + 2 Ferrocytochrome b5 + H+ (R00100, EC 1.6.2.2). Catalysed by cytochrome-b5 reductase: 105832235, 105838672, 105839290.
N-Acetylneuraminate => N-Acetyl-D-mannosamine. N-Acetylneuraminate <=> N-Acetyl-D-mannosamine + Pyruvate (R01811, EC 4.1.3.3). Catalysed by N-acetylneuraminate lyase: 105829081, 105831372.
D-Glucose 1-phosphate <=> UDP-glucose. UTP + D-Glucose 1-phosphate <=> Diphosphate + UDP-glucose (R00289, EC 2.7.7.9). Catalysed by UTP--glucose-1-phosphate uridylyltransferase: UGP (105832737).
N-Acetyl-alpha-D-glucosamine 1-phosphate => UDP-N-acetyl-alpha-D-glucosamine. UTP + N-Acetyl-alpha-D-glucosamine 1-phosphate <=> Diphosphate + UDP-N-acetyl-alpha-D-glucosamine (R00416, EC 2.7.7.23). Catalysed by UDP-N-acetylglucosamine/UDP-N-acetylgalactosamine diphosphorylase: mmy (105840616).

The pathway described above: O-Antigen nucleotide sugar biosynthesis - Monomorium pharaonis (pharaoh ant)
KEGG pathway mpha00541
Class: Metabolism > Glycan biosynthesis and metabolism

[Modules complete in this genome]
GDP-L-Fuc biosynthesis, GDP-Man => GDP-L-Fuc (M01016)
